A KEGG organism pathway
Organism: Lacticaseibacillus parahuelsenbergensis (Prokaryotes > Bacteria > Bacilli > Lacticaseibacillus)
Projected from a reference pathway through KEGG orthologs, so not all of it need apply to this organism.
Only part of this genome's gene assignments is listed here.

[Reactions]
Pyruvate + Thiamin diphosphate => 2-(alpha-Hydroxyethyl)thiamine diphosphate. Pyruvate + Thiamin diphosphate <=> 2-(alpha-Hydroxyethyl)thiamine diphosphate + CO2 (R00014, EC 1.2.4.1). Catalysed by pyruvate dehydrogenase E1 component subunit alpha: pdhA (LACPH_001215).
2-(alpha-Hydroxyethyl)thiamine diphosphate + Enzyme N6-(lipoyl)lysine <=> [Dihydrolipoyllysine-residue acetyltransferase] S-acetyldihydrolipoyllysine + Thiamin diphosphate (R03270, EC 1.2.4.1). Catalysed by pyruvate dehydrogenase E1 component subunit alpha: pdhA.
Enzyme N6-(dihydrolipoyl)lysine <=> Enzyme N6-(lipoyl)lysine. Enzyme N6-(dihydrolipoyl)lysine + NAD+ <=> Enzyme N6-(lipoyl)lysine + NADH + H+ (R07618, EC 1.8.1.4). Catalysed by dihydrolipoyl dehydrogenase: lpdA (LACPH_001218).
Pyruvate <=> Phosphoenolpyruvate. ATP + Pyruvate + Orthophosphate <=> AMP + Phosphoenolpyruvate + Diphosphate (R00206, EC 2.7.9.1). Catalysed by pyruvate, orthophosphate dikinase: ppdK (LACPH_002183).
Acetyl-CoA <=> Acetyl phosphate. Acetyl-CoA + Orthophosphate <=> CoA + Acetyl phosphate (R00230, EC 2.3.1.8). Catalysed by phosphate acetyltransferase: pta (LACPH_000914).
Phosphoenolpyruvate => Pyruvate. ATP + Pyruvate <=> ADP + Phosphoenolpyruvate (R00200, EC 2.7.1.40). Catalysed by pyruvate kinase: pyk (LACPH_001267).
Pyruvate => Acetyl phosphate. Pyruvate + Orthophosphate + Oxygen <=> Acetyl phosphate + Hydrogen peroxide + CO2 (R00207, EC 1.2.3.3). Catalysed by pyruvate oxidase: spxB (LACPH_000354), spxB (LACPH_001661).
Acetyl-CoA + Formate <=> Pyruvate. Acetyl-CoA + Formate <=> CoA + Pyruvate (R00212, EC 2.3.1.54). Catalysed by formate C-acetyltransferase: pflB (LACPH_001314).
Acetyl-CoA => Malonyl-CoA. ATP + Acetyl-CoA + HCO3- <=> ADP + Orthophosphate + Malonyl-CoA (R00742, EC 6.4.1.2). Catalysed by acetyl-CoA carboxylase carboxyl transferase subunit beta: accD (LACPH_001931); acetyl-CoA carboxylase biotin carboxyl carrier protein: accB (LACPH_001934).
Phosphoenolpyruvate => Pyruvate. Nucleoside triphosphate + Pyruvate <=> NDP + Phosphoenolpyruvate (R02320, EC 2.7.1.40). Catalysed by pyruvate kinase: pyk.
(S)-Lactate <=> Pyruvate. (S)-Lactate + NAD+ <=> Pyruvate + NADH + H+ (R00703, EC 1.1.1.27). Catalysed by L-lactate dehydrogenase: LACPH_000562.
Acetaldehyde <=> Acetyl-CoA. Acetaldehyde + CoA + NAD+ <=> Acetyl-CoA + NADH + H+ (R00228, EC 1.2.1.10). Catalysed by acetaldehyde dehydrogenase / alcohol dehydrogenase: adhE (LACPH_000705).
Ethanol <=> Acetaldehyde. Ethanol + NAD+ <=> Acetaldehyde + NADH + H+ (R00754, EC 1.1.1.1). Catalysed by acetaldehyde dehydrogenase / alcohol dehydrogenase: adhE.

The pathway described above: Pyruvate metabolism - Lacticaseibacillus parahuelsenbergensis
KEGG pathway lpah00620
Class: Metabolism > Carbohydrate metabolism

[Modules complete in this genome]
Phosphate acetyltransferase-acetate kinase pathway, acetyl-CoA => acetate (M00579)
